Isopentenyl diphosphate biosynthesis via DXP pathway in Caballeronia insecticola

Class: Isoprenoid biosynthesis. Proteins placed by automatic annotation (unreviewed entries).

Sub-pathway: isopentenyl diphosphate from 1-deoxy-D-xylulose 5-phosphate
Step 1 of 6: 1-deoxy-D-xylulose-5-phosphate reductoisomerase (EC 1.1.1.267). Genes: dxr (BRPE64_ACDS11950, R4WGL0)
  2-C-methyl-D-erythritol 4-phosphate + NADP(+) = 1-deoxy-D-xylulose 5-phosphate + NADPH + H(+) [RHEA:13717]
Step 2 of 6: 2-C-methyl-D-erythritol 4-phosphate cytidylyltransferase (EC 2.7.7.60). Genes: ispD (BRPE64_ACDS13440, R4WGM0)
  2-C-methyl-D-erythritol 4-phosphate + CTP + H(+) = 4-CDP-2-C-methyl-D-erythritol + diphosphate [RHEA:13429]
Step 3 of 6: 4-(cytidine 5'-diphospho)-2-C-methyl-D-erythritol kinase (EC 2.7.1.148). Genes: ispE (BRPE64_ACDS02430, R4WVR5)
  4-CDP-2-C-methyl-D-erythritol + ATP = 4-CDP-2-C-methyl-D-erythritol 2-phosphate + ADP + H(+) [RHEA:18437]
Step 4 of 6: 2-C-methyl-D-erythritol 2,4-cyclodiphosphate synthase (EC 4.6.1.12). Genes: ispF (BRPE64_ACDS13450, R4WGT6)
  4-CDP-2-C-methyl-D-erythritol 2-phosphate = 2-C-methyl-D-erythritol 2,4-cyclic diphosphate + CMP [RHEA:23864]
Step 5 of 6: (E)-4-hydroxy-3-methylbut-2-enyl-diphosphate synthase (flavodoxin) (EC 1.17.7.3). Genes: ispG (BRPE64_ACDS15880, R4WYM7)
  (2E)-4-hydroxy-3-methylbut-2-enyl diphosphate + oxidized [flavodoxin] + H2O + 2 H(+) = 2-C-methyl-D-erythritol 2,4-cyclic diphosphate + reduced [flavodoxin] [RHEA:43604]
Step 6 of 6: 4-hydroxy-3-methylbut-2-enyl diphosphate reductase (EC 1.17.7.4). Genes: ispH (BRPE64_BCDS00940, R4WUV6), ispH (BRPE64_ACDS05930, R4WWT3)
  dimethylallyl diphosphate + 2 oxidized [2Fe-2S]-[ferredoxin] + H2O = (2E)-4-hydroxy-3-methylbut-2-enyl diphosphate + 2 reduced [2Fe-2S]-[ferredoxin] + 2 H(+) [RHEA:24825]
  isopentenyl diphosphate + 2 oxidized [2Fe-2S]-[ferredoxin] + H2O = (2E)-4-hydroxy-3-methylbut-2-enyl diphosphate + 2 reduced [2Fe-2S]-[ferredoxin] + 2 H(+) [RHEA:24488]
